Organism: Solanum tuberosum
Source: MapMan bin assignment (Mercator4 v7, UniTato)

Genes assigned to this bin (1):
- Soltu.DM.12G004120

MapMan bin: RNA homeostasis > mRNA surveillance pathways > mRNA adenine deamination-dependent decay > inosine-specific endoribonuclease *(EndoV)
Identifier: 16.2.4.1
Parent bin: RNA homeostasis > mRNA surveillance pathways > mRNA adenine deamination-dependent decay
